Lipoprotein biosynthesis (signal peptide cleavage) in Lactobacillus porci

Class: Protein modification. Proteins placed by automatic annotation (unreviewed entries).

Other members. Genes: lspA (FYJ62_05755, A0A6A8MEE3)
